AGORA2 Neisseria mucosa C102: Glyoxylate and dicarboxylate metabolism
Organism: Neisseria mucosa C102
3 reactions and 9 genes.
Reactions are grouped by the subsystem they have in other AGORA2 strains.

- glyoxylate + H2O + NAD+ → 2 H+ + NADH + oxalate(2-) in the cytoplasm. Glyoxylate Oxidase, encoded by WP_003745888.1 or HMPREF0604_RS00985 or WP_003749307.1 or WP_003747279.1.
- glyoxylate + H+ + NADH → glycolate + NAD+ in the cytoplasm. Glycolate dehydrogenase (NAD) (EC 1.1.1.26), encoded by HMPREF0604_RS05795 or WP_003747737.1.
- 2-phosphonatoglycolate(3-) + H2O → glycolate + phosphate in the cytoplasm. Phosphoglycolate Phosphatase (EC 3.1.3.18), encoded by WP_003745832.1 or WP_003747550.1 or HMPREF0604_RS00850.